# Valine, leucine and isoleucine degradation - Penaeus vannamei (Pacific white shrimp)
KEGG pathway pvm00280
Organism: Penaeus vannamei (Pacific white shrimp) (Eukaryotes > Animals > other Arthropods > Crustaceans)
Genes are placed on KEGG's reference pathway by orthology. The organism may not use every step.
Class: Metabolism > Amino acid metabolism

[Leucine degradation, leucine => acetoacetate + acetyl-CoA (module M00036, complete in this genome)]
1. L-Leucine <=> 4-Methyl-2-oxopentanoate. L-Leucine + 2-Oxoglutarate <=> 4-Methyl-2-oxopentanoate + L-Glutamate (R01090, EC 2.6.1.42). Catalysed by branched-chain amino acid aminotransferase: Bcat (113821444).
2. 4-Methyl-2-oxopentanoate + Enzyme N6-(lipoyl)lysine => [Dihydrolipoyllysine-residue (2-methylpropanoyl)transferase] S-(3-methylbutanoyl)dihydrolipoyllysine. 4-Methyl-2-oxopentanoate + Thiamin diphosphate <=> 3-Methyl-1-hydroxybutyl-ThPP + CO2 (R07601, EC 1.2.4.4). Catalysed by 2-oxoisovalerate dehydrogenase E1 component subunit alpha: BckdhA (113829155); 2-oxoisovalerate dehydrogenase E1 component subunit beta: BckdhB (113826872). Then: 3-Methyl-1-hydroxybutyl-ThPP + Enzyme N6-(lipoyl)lysine <=> [Dihydrolipoyllysine-residue (2-methylpropanoyl)transferase] S-(3-methylbutanoyl)dihydrolipoyllysine + Thiamin diphosphate (R07602, EC 1.2.4.4). Catalysed by 2-oxoisovalerate dehydrogenase E1 component subunit alpha: BckdhA; 2-oxoisovalerate dehydrogenase E1 component subunit beta: BckdhB.
3. [Dihydrolipoyllysine-residue (2-methylpropanoyl)transferase] S-(3-methylbutanoyl)dihydrolipoyllysine => 3-Methylbutanoyl-CoA + Enzyme N6-(dihydrolipoyl)lysine. 3-Methylbutanoyl-CoA + Enzyme N6-(dihydrolipoyl)lysine <=> CoA + [Dihydrolipoyllysine-residue (2-methylpropanoyl)transferase] S-(3-methylbutanoyl)dihydrolipoyllysine (R04097, EC 2.3.1.168). Catalysed by 2-oxoisovalerate dehydrogenase E2 component (dihydrolipoyl transacylase): Dbct (113825929).
4. Enzyme N6-(dihydrolipoyl)lysine => Enzyme N6-(lipoyl)lysine. Enzyme N6-(dihydrolipoyl)lysine + NAD+ <=> Enzyme N6-(lipoyl)lysine + NADH + H+ (R07618, EC 1.8.1.4). Catalysed by dihydrolipoyl dehydrogenase: 113821421.
5. From the product of step 3: 3-Methylbutanoyl-CoA => 3-Methylcrotonyl-CoA. 3-Methylbutanoyl-CoA + FAD <=> 3-Methylcrotonyl-CoA + FADH2 (R04095, EC 1.3.8.4, 1.3.8.7). Catalysed by acyl-CoA dehydrogenase: 113802667, 138866702, 138866703; isovaleryl-CoA dehydrogenase: 113827362.
6. 3-Methylcrotonyl-CoA => 3-Methylglutaconyl-CoA. ATP + 3-Methylcrotonyl-CoA + HCO3- <=> ADP + Orthophosphate + 3-Methylglutaconyl-CoA (R04138, EC 6.4.1.4). Catalysed by 3-methylcrotonyl-CoA carboxylase alpha subunit: Mccc1 (113824940); 3-methylcrotonyl-CoA carboxylase beta subunit: Mccc2 (113816450), 113816926.
7. 3-Methylglutaconyl-CoA <=> (S)-3-Hydroxy-3-methylglutaryl-CoA. (S)-3-Hydroxy-3-methylglutaryl-CoA <=> 3-Methylglutaconyl-CoA + H2O (R02085, EC 4.2.1.18). Catalysed by methylglutaconyl-CoA hydratase: 113830345.
8. (S)-3-Hydroxy-3-methylglutaryl-CoA => Acetoacetate. (S)-3-Hydroxy-3-methylglutaryl-CoA <=> Acetyl-CoA + Acetoacetate (R01360, EC 4.1.3.4). Catalysed by hydroxymethylglutaryl-CoA lyase: 113801983, 138864452.

[Propanoyl-CoA metabolism, propanoyl-CoA => succinyl-CoA (module M00741, complete in this genome)]
1. Propanoyl-CoA => (S)-Methylmalonyl-CoA. ATP + Propanoyl-CoA + HCO3- <=> ADP + Orthophosphate + (S)-Methylmalonyl-CoA (R01859, EC 6.4.1.3). Catalysed by propionyl-CoA carboxylase alpha subunit: 113807284; propionyl-CoA carboxylase beta subunit: 113821370.
2. (S)-Methylmalonyl-CoA <=> (R)-Methylmalonyl-CoA. (R)-Methylmalonyl-CoA <=> (S)-Methylmalonyl-CoA (R02765, EC 5.1.99.1). Catalysed by methylmalonyl-CoA/ethylmalonyl-CoA epimerase: 113817395.
3. (R)-Methylmalonyl-CoA <=> Succinyl-CoA (R00833, EC 5.4.99.2). Catalysed by methylmalonyl-CoA mutase: 113800540.

[Further reactions]
* 3-Methyl-2-oxobutanoic acid + Thiamin diphosphate => 2-Methyl-1-hydroxypropyl-ThPP. 3-Methyl-2-oxobutanoic acid + Thiamin diphosphate <=> 2-Methyl-1-hydroxypropyl-ThPP + CO2 (R07599, EC 1.2.4.4). Catalysed by 2-oxoisovalerate dehydrogenase E1 component subunit alpha: BckdhA; 2-oxoisovalerate dehydrogenase E1 component subunit beta: BckdhB.
* 2-Methyl-1-hydroxypropyl-ThPP + Enzyme N6-(lipoyl)lysine <=> [Dihydrolipoyllysine-residue (2-methylpropanoyl)transferase] S-(2-methylpropanoyl)dihydrolipoyllysine + Thiamin diphosphate (R07600, EC 1.2.4.4). Catalysed by 2-oxoisovalerate dehydrogenase E1 component subunit alpha: BckdhA; 2-oxoisovalerate dehydrogenase E1 component subunit beta: BckdhB.
* (S)-3-Methyl-2-oxopentanoic acid + Thiamin diphosphate => 2-Methyl-1-hydroxybutyl-ThPP. (S)-3-Methyl-2-oxopentanoic acid + Thiamin diphosphate <=> 2-Methyl-1-hydroxybutyl-ThPP + CO2 (R07603, EC 1.2.4.4). Catalysed by 2-oxoisovalerate dehydrogenase E1 component subunit alpha: BckdhA; 2-oxoisovalerate dehydrogenase E1 component subunit beta: BckdhB.
* Enzyme N6-(lipoyl)lysine + 2-Methyl-1-hydroxybutyl-ThPP => [Dihydrolipoyllysine-residue (2-methylpropanoyl)transferase] S-(2-methylbutanoyl)dihydrolipoyllysine + Thiamin diphosphate. 2-Methyl-1-hydroxybutyl-ThPP + Enzyme N6-(lipoyl)lysine <=> [Dihydrolipoyllysine-residue (2-methylpropanoyl)transferase] S-(2-methylbutanoyl)dihydrolipoyllysine + Thiamin diphosphate (R07604, EC 1.2.4.4). Catalysed by 2-oxoisovalerate dehydrogenase E1 component subunit alpha: BckdhA; 2-oxoisovalerate dehydrogenase E1 component subunit beta: BckdhB.
* [Dihydrolipoyllysine-residue (2-methylpropanoyl)transferase] S-(2-methylbutanoyl)dihydrolipoyllysine => (S)-2-Methylbutanoyl-CoA + Enzyme N6-(dihydrolipoyl)lysine. (S)-2-Methylbutanoyl-CoA + Enzyme N6-(dihydrolipoyl)lysine <=> CoA + [Dihydrolipoyllysine-residue (2-methylpropanoyl)transferase] S-(2-methylbutanoyl)dihydrolipoyllysine (R03174, EC 2.3.1.168). Catalysed by 2-oxoisovalerate dehydrogenase E2 component (dihydrolipoyl transacylase): Dbct.
* (S)-2-Methylbutanoyl-CoA => 2-Methylbut-2-enoyl-CoA. (S)-2-Methylbutanoyl-CoA + Acceptor <=> 2-Methylbut-2-enoyl-CoA + Reduced acceptor (R03172, EC 1.3.8.1, 1.3.8.5, 1.3.8.7). Catalysed by butyryl-CoA dehydrogenase: Arc42 (113829792); acyl-CoA dehydrogenase: 113802667, 138866702, 138866703; short-chain 2-methylacyl-CoA dehydrogenase: 113821404.
* 2-Methylbut-2-enoyl-CoA => (2S,3S)-3-Hydroxy-2-methylbutanoyl-CoA. (2S,3S)-3-Hydroxy-2-methylbutanoyl-CoA <=> 2-Methylbut-2-enoyl-CoA + H2O (R04204, EC 4.2.1.17). Catalysed by enoyl-CoA hydratase: Echs1 (113811244); enoyl-CoA hydratase / long-chain 3-hydroxyacyl-CoA dehydrogenase: Mtpalpha (113805029).
* (2S,3S)-3-Hydroxy-2-methylbutanoyl-CoA <=> 2-Methylacetoacetyl-CoA. (2S,3S)-3-Hydroxy-2-methylbutanoyl-CoA + NAD+ <=> 2-Methylacetoacetyl-CoA + NADH + H+ (R04203, EC 1.1.1.178, 1.1.1.35). Catalysed by 3-hydroxyacyl-CoA dehydrogenase: 113810046; 3-hydroxyacyl-CoA dehydrogenase / 3-hydroxy-2-methylbutyryl-CoA dehydrogenase: scu (113800367).
* Acetyl-CoA <=> Acetoacetyl-CoA. 2 Acetyl-CoA <=> CoA + Acetoacetyl-CoA (R00238, EC 2.3.1.9). Catalysed by acetyl-CoA C-acetyltransferase: Acat2 (113809375), Acat1 (113826365).
* Acetyl-CoA + Acetoacetyl-CoA => (S)-3-Hydroxy-3-methylglutaryl-CoA. (S)-3-Hydroxy-3-methylglutaryl-CoA + CoA <=> Acetyl-CoA + H2O + Acetoacetyl-CoA (R01978, EC 2.3.3.10). Catalysed by hydroxymethylglutaryl-CoA synthase: Hmgs (113809364).
* [Dihydrolipoyllysine-residue (2-methylpropanoyl)transferase] S-(2-methylpropanoyl)dihydrolipoyllysine => 2-Methylpropanoyl-CoA + Enzyme N6-(dihydrolipoyl)lysine. 2-Methylpropanoyl-CoA + Enzyme N6-(dihydrolipoyl)lysine <=> CoA + [Dihydrolipoyllysine-residue (2-methylpropanoyl)transferase] S-(2-methylpropanoyl)dihydrolipoyllysine (R02662, EC 2.3.1.168). Catalysed by 2-oxoisovalerate dehydrogenase E2 component (dihydrolipoyl transacylase): Dbct.
* 2-Methylpropanoyl-CoA => 2-Methylprop-2-enoyl-CoA. 2-Methylpropanoyl-CoA + Acceptor <=> 2-Methylprop-2-enoyl-CoA + Reduced acceptor (R02661, EC 1.3.8.1, 1.3.8.5, 1.3.8.7, 1.3.99.-). Catalysed by butyryl-CoA dehydrogenase: Arc42; acyl-CoA dehydrogenase: 113802667, 138866702, 138866703; short-chain 2-methylacyl-CoA dehydrogenase: 113821404; isobutyryl-CoA dehydrogenase: 113804834.
* 2-Methylprop-2-enoyl-CoA => (S)-3-Hydroxyisobutyryl-CoA. 2-Methylprop-2-enoyl-CoA + H2O <=> (S)-3-Hydroxyisobutyryl-CoA (R04224, EC 4.2.1.17). Catalysed by enoyl-CoA hydratase: Echs1; enoyl-CoA hydratase / long-chain 3-hydroxyacyl-CoA dehydrogenase: Mtpalpha.
* (S)-3-Hydroxyisobutyryl-CoA => (S)-3-Hydroxyisobutyrate. (S)-3-Hydroxyisobutyryl-CoA + H2O <=> CoA + (S)-3-Hydroxyisobutyrate (R05064, EC 3.1.2.4). Catalysed by 3-hydroxyisobutyryl-CoA hydrolase: Hibch (113802658).
* (S)-3-Hydroxyisobutyrate <=> (S)-Methylmalonate semialdehyde. (S)-3-Hydroxyisobutyrate + NAD+ <=> (S)-Methylmalonate semialdehyde + NADH + H+ (R05066, EC 1.1.1.31). Catalysed by 3-hydroxyisobutyrate dehydrogenase: 138861472.
* (S)-Methylmalonate semialdehyde => Methylmalonate. (S)-Methylmalonate semialdehyde + NAD+ + H2O <=> Methylmalonate + NADH + H+ (R03869, EC 1.2.1.3). Catalysed by aldehyde dehydrogenase (NAD+): 113803075, Aldh (113813438), 113823713; aldehyde dehydrogenase family 9 member A1: 113817093; aldehyde dehydrogenase family 7 member A1: Aldh7A1 (113805908).
* Methylmalonate => (R)-Methylmalonyl-CoA. Methylmalonate + CoA + ATP <=> (R)-Methylmalonyl-CoA + AMP + Diphosphate (R03383, EC 6.2.1.-). Catalysed by malonyl-CoA/methylmalonyl-CoA synthetase: Acsf3 (113810650).
* 3-Methylcrotonyl-CoA <=> 3-Hydroxyisovaleryl-CoA. 3-Hydroxyisovaleryl-CoA <=> 3-Methylcrotonyl-CoA + H2O (R04137, EC 4.2.1.17). Catalysed by enoyl-CoA hydratase: Echs1; enoyl-CoA hydratase / long-chain 3-hydroxyacyl-CoA dehydrogenase: Mtpalpha.
* Acetoacetate <=> Acetoacetyl-CoA. Succinyl-CoA + Acetoacetate <=> Succinate + Acetoacetyl-CoA (R00410, EC 2.8.3.5). Catalysed by 3-oxoacid CoA-transferase: SCOT (113815045).
* Acetoacetate => Acetoacetyl-CoA. ATP + Acetoacetate + CoA <=> AMP + Diphosphate + Acetoacetyl-CoA (R01357, EC 6.2.1.16). Catalysed by acetoacetyl-CoA synthetase: 113815215.
* L-Valine <=> 3-Methyl-2-oxobutanoic acid. L-Valine + 2-Oxoglutarate <=> 3-Methyl-2-oxobutanoic acid + L-Glutamate (R01214, EC 2.6.1.42). Catalysed by branched-chain amino acid aminotransferase: Bcat.
* (R)-3-Amino-2-methylpropanoate <=> 2-Methyl-3-oxopropanoate. (R)-3-Amino-2-methylpropanoate + Pyruvate <=> 2-Methyl-3-oxopropanoate + L-Alanine (R02050, EC 2.6.1.40). Catalysed by alanine-glyoxylate transaminase / (R)-3-amino-2-methylpropionate-pyruvate transaminase: 113819666.
* 2-Methyl-3-oxopropanoate => Propanoyl-CoA. 2-Methyl-3-oxopropanoate + CoA + NAD+ <=> Propanoyl-CoA + CO2 + NADH + H+ (R00922, EC 1.2.1.27). Catalysed by malonate-semialdehyde dehydrogenase (acetylating) / methylmalonate-semialdehyde dehydrogenase: 113808752.
* L-Isoleucine <=> (S)-3-Methyl-2-oxopentanoic acid. L-Isoleucine + 2-Oxoglutarate <=> (S)-3-Methyl-2-oxopentanoic acid + L-Glutamate (R02199, EC 2.6.1.42). Catalysed by branched-chain amino acid aminotransferase: Bcat.
* L-3-Aminoisobutanoate <=> (S)-Methylmalonate semialdehyde. L-3-Aminoisobutanoate + 2-Oxoglutarate <=> (S)-Methylmalonate semialdehyde + L-Glutamate (R04188, EC 2.6.1.22). Catalysed by 4-aminobutyrate aminotransferase / (S)-3-amino-2-methylpropionate transaminase: Gabat (113828152).

[Modules complete in this genome]
* Leucine degradation, leucine => acetoacetate + acetyl-CoA (M00036)
* Propanoyl-CoA metabolism, propanoyl-CoA => succinyl-CoA (M00741)
